MapMan bin: Carbohydrate metabolism > mannose metabolism > phosphomannomutase
Species: Hordeum vulgare
Database: MapMan bin assignment (PLAZA 5.0)
Identifier: 3.6.2
Parent bin: Carbohydrate metabolism > mannose metabolism

Genes assigned to this bin (2):
- Horvu_MOREX_7H01G482500
- Horvu_MOREX_5H01G167300
